S-adenosyl-L-methionine biosynthesis in Borreliella garinii PBr

Class: Amino-acid biosynthesis. Proteins placed by automatic annotation (unreviewed entries).

Sub-pathway: S-adenosyl-L-methionine from L-methionine
Step 1 of 1: methionine adenosyltransferase (EC 2.5.1.6). Genes: metK (BGAPBR_0378, B7XT45)
  L-methionine + ATP + H2O = S-adenosyl-L-methionine + phosphate + diphosphate [RHEA:21080]
